Organism: Mus musculus (translated from human by orthology)
Evidence: text mining, prediction, high-throughput screens or automatic expansion of pathway diagrams; not curated as such by hand

Text-mined or predicted regulation:
- Transcription factors without a cited paper, each regulates transcription of [this gene product]: Atf4, Irf9 [ReMap, DoRothEA confidence D]; Cebpa, Ctcf, E2f4, Ets1, Fos, Foxa1, Hnf4a, Mitf, Stat1, Tfap2c, Vdr [PAZAR, DoRothEA confidence D]; Max, Myc [ENCODE-proximal]

Target: Mthfd2
Identifier: P18155
Protein name: Bifunctional methylenetetrahydrofolate dehydrogenase/cyclohydrolase, mitochondrial